Pathway: Styrene degradation - Moritella marina
KEGG pathway mmaa00643
Organism: Moritella marina (Prokaryotes > Bacteria > other Gammaproteobacteria > Moritella)
Genes are placed on KEGG's reference pathway by orthology. The organism may not use every step.
Only part of this genome's gene assignments is listed here.
Class: Metabolism > Xenobiotics biodegradation and metabolism

Reactions:
  Homogentisate => 4-Maleylacetoacetate. Homogentisate + Oxygen <=> 4-Maleylacetoacetate (R02519, EC 1.13.11.5). Catalysed by homogentisate 1,2-dioxygenase: FR932_17035.
  4-Fumarylacetoacetate => Fumarate + Acetoacetate. Acetoacetate + Fumarate <=> 4-Fumarylacetoacetate + H2O (R01364, EC 3.7.1.2). Catalysed by fumarylacetoacetate (FAA) hydrolase: FR932_17040.
